Gut microbiome atlas model msp_0967: D-Glutamine and D-glutamate metabolism
Organism: unclassified Sutterella (metagenomic species pangenome msp_0967)
3 reactions.
The model file names no subsystems; reactions are grouped by the subsystem or pathway that their identifiers have in BiGG, VMH, KEGG or MetaCyc, so a group may be only a fragment of its pathway.

reaction | equation | compartment | EC | gene rule | PMID
L-Glutamate racemase | L-Glutamate ⇌ D-Glutamate | cytosol | 5.1.1.3 | - | -
UDP-N-acetylmuramoyl-L-alanine:D-glutamate ligase(ADP-forming) | ATP + D-Glutamate + UDP-N-acetylmuramoyl-L-alanine → ADP + Phosphate + H+ + UDP-N-acetylmuramoyl-L-alanyl-D-glutamate | cytosol | 6.3.2.9 | - | -
UDP-N-acetylmuramate:L-alanine ligase (ADP-forming) | ATP + L-Alanine + UDP-MurNAc → ADP + Phosphate + H+ + UDP-N-acetylmuramoyl-L-alanine | cytosol | 6.3.2.8 | - | -